MapMan bin: Cell cycle organisation > mitosis and meiosis > meiotic recombination > meiotic double strand break initiation > accessory protein (DFO)
Species: Phyllostachys edulis
Database: MapMan bin assignment (PLAZA 5.0)
Identifier: 13.3.5.2.5
Parent bin: Cell cycle organisation > mitosis and meiosis > meiotic recombination > meiotic double strand break initiation

Genes assigned to this bin (1):
- PH02Gene18919
